One subsystem of EMBL GEMs Gluconacetobacter diazotrophicus PA1 5, a genome-scale metabolic model of Gluconacetobacter diazotrophicus PA1 5: 4 reactions and 7 genes.
The model file names no subsystems; reactions are grouped by the subsystem or pathway that their identifiers have in BiGG, VMH, KEGG or MetaCyc, so a group may be only a fragment of its pathway.

1. Methylglyoxal synthase, EC 4.2.3.3
   Dihydroxyacetone phosphate => Methylglyoxal + Phosphate  (cytosol)
   Genes: none (spontaneous)

2. Aldose reductase (methylglyoxal), EC 1.1.1.-
   H+ + Methylglyoxal + Nicotinamide adenine dinucleotide phosphate - reduced => Acetol + Nicotinamide adenine dinucleotide phosphate  (cytosol)
   Genes: GDIA_RS14660 or GDIA_RS15310 or WP_043459052.1

3. Lactoylglutathione lyase, EC 4.4.1.5
   Reduced glutathione + Methylglyoxal => (R)-S-Lactoylglutathione  (cytosol)
   Genes: gloA or gloA2

4. Hydroxyacylglutathione hydrolase, EC 3.1.2.6
   H2O + (R)-S-Lactoylglutathione => Reduced glutathione + H+ + D-Lactate  (cytosol)
   Genes: GDIA_RS13575 or GDIA_RS05350

Genes: GDIA_RS14660, GDIA_RS15310, WP_043459052.1, GDIA_RS13575, GDIA_RS05350, gloA, gloA2

Subsystem: Methylglyoxal Metabolism